One subsystem of AGORA2 Bacteroides fragilis ERR1204056, a genome-scale metabolic model of Bacteroides fragilis ERR1204056, version 2.01: 13 reactions and 15 genes.

1. Malic Enzyme (NADP), EC 1.1.1.40
   L-malate + NADP+ → CO2 + NADPH + Pyruvate  (cytosol)
   Genes: ERR1204056.contigs.RAST.CDS.3835

2. D-Lactate Dehydrogenase, EC 1.1.1.28
   D-lactate + NAD+ ⇌ H+ + NADH + Pyruvate  (cytosol)
   Genes: ERR1204056.contigs.RAST.CDS.517

3. pyruvate formate lyase, EC 2.3.1.54
   CoA + Pyruvate → Acetyl-CoA + Formate  (cytosol)
   Genes: (ERR1204056.contigs.RAST.CDS.3085 or ERR1204056.contigs.RAST.CDS.1436) or (ERR1204056.contigs.RAST.CDS.3084 or ERR1204056.contigs.RAST.CDS.1437)

4. Acetyl-CoA:carbon-dioxide ligase (ADP-forming), EC 6.4.1.2
   Acetyl-CoA + Carboxybiotin-carboxyl-carrier protein → Holocarboxylase (biotin covalent bound to Lys residue of apoC) + Malonyl-CoA  (cytosol)
   Genes: (ERR1204056.contigs.RAST.CDS.3760 or ERR1204056.contigs.RAST.CDS.1342) and (ERR1204056.contigs.RAST.CDS.3760 or ERR1204056.contigs.RAST.CDS.1342)

5. Pyruvate-flavodoxin oxidoreductase (EC 1.2.7.-), EC 1.2.7.1
   Acetyl-CoA + CO2 + Reduced ferredoxin ⇌ CoA + Oxidized ferredoxin + H+ + Pyruvate  (cytosol)
   Genes: ERR1204056.contigs.RAST.CDS.2331

6. pyruvate oxidase, EC 1.2.2.2
   H2O + Pyruvate + Ubiquinone-8 → Acetate + CO2 + Ubiquinol-8  (cytosol)
   Genes: ERR1204056.contigs.RAST.CDS.2439

7. acetate kinase, EC 2.7.2.1
   Acetate + ATP ⇌ Acetyl phosphate + ADP  (cytosol)
   Genes: ERR1204056.contigs.RAST.CDS.4218

8. phosphotransacetylase, EC 2.3.1.8
   Acetyl-CoA + phosphate ⇌ Acetyl phosphate + CoA  (cytosol)
   Genes: ERR1204056.contigs.RAST.CDS.4217

9. Methylglyoxal Synthase, EC 4.2.3.3
   Dihydroxyacetone phosphate → methylglyoxal + phosphate  (cytosol)
   Genes: ERR1204056.contigs.RAST.CDS.4069

10. Lactoylglutathione Lyase, EC 4.4.1.5
   Reduced glutathione + methylglyoxal → (R)-S-lactoylglutathionate(1-)  (cytosol)
   Genes: ERR1204056.contigs.RAST.CDS.524

11. Hydroxyacylglutathione Hydrolase, EC 3.1.2.6
   H2O + (R)-S-lactoylglutathionate(1-) → Reduced glutathione + H+ + D-lactate  (cytosol)
   Genes: ERR1204056.contigs.RAST.CDS.214

12. D-Lactate dehydrogenase irreversible, EC 1.1.2.4, 1.1.2.5
   2 Ferricytochrome c + D-lactate → 2 Ferrocytochrome C + 2 H+ + Pyruvate  (cytosol)
   Genes: ERR1204056.contigs.RAST.CDS.517

13. D-lactate dehydrogenase, EC 1.1.2.4
   D-lactate + Ubiquinone-8 → Pyruvate + Ubiquinol-8  (cytosol)
   Genes: ERR1204056.contigs.RAST.CDS.517

Genes: ERR1204056.contigs.RAST.CDS.3760, ERR1204056.contigs.RAST.CDS.1342, ERR1204056.contigs.RAST.CDS.4218, ERR1204056.contigs.RAST.CDS.517, ERR1204056.contigs.RAST.CDS.214, ERR1204056.contigs.RAST.CDS.524, ERR1204056.contigs.RAST.CDS.3835, ERR1204056.contigs.RAST.CDS.4069, ERR1204056.contigs.RAST.CDS.3085, ERR1204056.contigs.RAST.CDS.1436, ERR1204056.contigs.RAST.CDS.3084, ERR1204056.contigs.RAST.CDS.1437, ERR1204056.contigs.RAST.CDS.2331, ERR1204056.contigs.RAST.CDS.2439, ERR1204056.contigs.RAST.CDS.4217

Subsystem: Pyruvate metabolism